# Vancomycin resistance - Brevibacillus gelatini
KEGG pathway bgel01502
Organism: Brevibacillus gelatini (Prokaryotes > Bacteria > Bacilli > Brevibacillus)
The steps and any description are KEGG's general ones. This genome's genes are matched to them by orthology.
Only part of this genome's gene assignments is listed here.
Class: Human Diseases > Drug resistance: antimicrobial

Vancomycin (VCM) is a glycopeptide antibiotic agent that inhibits the synthesis of peptidolgycan in the production of bacterial cell walls. It is active in most Gram-positive bacteria and acts by binding to the D-Ala-D-Ala C-terminus of pentapeptide, thus blocking the addition of subunits to the peptidoglycan backbone. The resistance to VCM was first described among enterococci in the late 1980s in Europe. Subsequently, vancomycin-resistant enteococci (VRE) have been observed in many countries. The genes encoding resistance are carried on plasmids that can tranfer themselves from cell to cell and on tranponsons that can jump from plamids to the chromosome. Up to now, at least six resistance operon types are characterized, namely VanA, VanB, VanC, VanD, VanE and VanG. The VanA and VanB operons are detected on plasmids or in the chromosome, whereas the rest are found in the chromosome. In addition, Streptomyces, which is non-pathogenic, non-glycopeptide-producing actinomycete, also shows high-level resistance to VCM. In Streptomyces, novel genes (vanK and vanJ) are characterized with no counterparts found in the resistance clusters of pathogenic bacteria. The expression of vancomycin resistance pathway is induced by the VanS-VanR two component system, and D-Ala-D-Lac or D-Ala-D-Ser dipsipeptides are formed in place of D-Ala-D-Ala dipeptide. Thus, VCM cannot bind to pentadepsipeptide[D-Lac] or pentadepsipeptide[D-Ser]. The D-Ala-D-Lac variation shows high levels of resistance to VCM, especially in VanA type, wheras the D-Ala-D-Ser variation shows low levels of resistance. The modified pepidoglycan can interact with cross-linking enzymes (PBPs), thus cell wall is successfully formed.

[Genes]
* mraY (AAFJ72_14055): phospho-N-acetylmuramoyl-pentapeptide-transferase [K01000; EC 2.7.8.13]
* alr (AAFJ72_02495): alanine racemase [K01775; EC 5.1.1.1]
* AAFJ72_08250: D-alanine--D-alanine ligase [K01921; EC 6.3.2.4]
* murF (AAFJ72_07890): UDP-N-acetylmuramoyl-tripeptide--D-alanyl-D-alanine ligase [K01929; EC 6.3.2.10]
* murF (AAFJ72_08255): UDP-N-acetylmuramoyl-tripeptide--D-alanyl-D-alanine ligase [K01929; EC 6.3.2.10]
* murG (AAFJ72_14040): UDP-N-acetylglucosamine--N-acetylmuramyl-(pentapeptide) pyrophosphoryl-undecaprenol N-acetylglucosamine transferase [K02563; EC 2.4.1.227]
